Organism: Solanum lycopersicum
Source: MapMan bin assignment (MapMan store resource 539)

Genes assigned to this bin (1):
- LOC101268140 (uncharacterized LOC101268140)

MapMan bin: RNA processing > pre-RNA splicing > spliceosome-associated non-snRNP MOS4-associated complex (MAC) > associated components > component SYF1/MAC9
Identifier: 16.1.3.2.5
Parent bin: RNA processing > pre-RNA splicing > spliceosome-associated non-snRNP MOS4-associated complex (MAC) > associated components
